Pentose phosphate pathway in Thermaerobacter subterraneus DSM 13965

Class: Carbohydrate degradation. Proteins placed by automatic annotation (unreviewed entries).

Sub-pathway: D-glyceraldehyde 3-phosphate and beta-D-fructose 6-phosphate from D-ribose 5-phosphate and D-xylulose 5-phosphate (non-oxidative stage)
Step 2 of 3: transaldolase (EC 2.2.1.2). Genes: tal (ThesuDRAFT_02419, K6Q0P0)
  D-sedoheptulose 7-phosphate + D-glyceraldehyde 3-phosphate = D-erythrose 4-phosphate + beta-D-fructose 6-phosphate [RHEA:17053]
